FMN biosynthesis in Tenderia electrophaga (SeqCode)

Class: Cofactor biosynthesis. Proteins placed by automatic annotation (unreviewed entries).

Sub-pathway: FMN from riboflavin (ATP route)
Step 1 of 1: riboflavin kinase (EC 2.7.1.26); FAD synthase (EC 2.7.7.2). Genes: Tel_00810 (A0A0S2T9M4)
  riboflavin + ATP = FMN + ADP + H(+) [RHEA:14357]
  FMN + ATP + H(+) = FAD + diphosphate [RHEA:17237]
